MapMan bin: Amino acid metabolism > degradation > gamma-aminobutyrate (GABA) > gamma-hydroxybutyrate formation > bifunctional gamma-hydroxybutyrate dehydrogenase and glyoxylate reductase
Species: Asparagus officinalis
Database: MapMan bin assignment (PLAZA 5.0)
Identifier: 4.2.2.3.1
Parent bin: Amino acid metabolism > degradation > gamma-aminobutyrate (GABA) > gamma-hydroxybutyrate formation

Genes assigned to this bin (2):
- evm.TU.AsparagusV1_08.484.V1.1
- evm.TU.AsparagusV1_Unassigned.248.V1.1
